Organism: Prasinoderma coloniale
Source: MapMan bin assignment (PLAZA 5.0)

Component Bud13 (1):
PRCOL_00005638

Component Prp17 (1):
PRCOL_00001031

Component SKIP/MAC6 (1):
PRCOL_00001697

Component MAC7 (1):
PRCOL_00007279

Component ISY1/MAC8 (1):
PRCOL_00003362

Component SYF1/MAC9 (1):
PRCOL_00006288

Component CRN/MAC10 (1):
PRCOL_00003861

Component SYF2 (1):
PRCOL_00006468

Component MOS2 (1):
PRCOL_00000575

Component Bud31 (1):
PRCOL_00006389

MapMan bin: RNA processing > pre-mRNA splicing > spliceosome-associated non-snRNP MOS4-associated complex (MAC) > associated components
Identifier: 16.2.5.2
Parent bin: RNA processing > pre-mRNA splicing > spliceosome-associated non-snRNP MOS4-associated complex (MAC)
Child terms with annotated genes: RNA processing > pre-mRNA splicing > spliceosome-associated non-snRNP MOS4-associated complex (MAC) > associated components > component Bud13 (1); RNA processing > pre-mRNA splicing > spliceosome-associated non-snRNP MOS4-associated complex (MAC) > associated components > component Prp17 (1); RNA processing > pre-mRNA splicing > spliceosome-associated non-snRNP MOS4-associated complex (MAC) > associated components > component SKIP/MAC6 (1); RNA processing > pre-mRNA splicing > spliceosome-associated non-snRNP MOS4-associated complex (MAC) > associated components > component MAC7 (1); RNA processing > pre-mRNA splicing > spliceosome-associated non-snRNP MOS4-associated complex (MAC) > associated components > component ISY1/MAC8 (1); RNA processing > pre-mRNA splicing > spliceosome-associated non-snRNP MOS4-associated complex (MAC) > associated components > component SYF1/MAC9 (1); RNA processing > pre-mRNA splicing > spliceosome-associated non-snRNP MOS4-associated complex (MAC) > associated components > component CRN/MAC10 (1); RNA processing > pre-mRNA splicing > spliceosome-associated non-snRNP MOS4-associated complex (MAC) > associated components > component SYF2 (1); RNA processing > pre-mRNA splicing > spliceosome-associated non-snRNP MOS4-associated complex (MAC) > associated components > component MOS2 (1); RNA processing > pre-mRNA splicing > spliceosome-associated non-snRNP MOS4-associated complex (MAC) > associated components > component Bud31 (1)
